Pyruvate metabolism in Corynebacterium massiliense DSM 45435
Subsystem of EMBL GEMs Corynebacterium massiliense DSM 45435, a genome-scale metabolic model of Corynebacterium massiliense DSM 45435. It holds 8 reactions and 8 genes.
The model file names no subsystems; reactions are grouped by the subsystem or pathway that their identifiers have in BiGG, VMH, KEGG or MetaCyc, so a group may be only a fragment of its pathway.

1. Acetate kinase, EC 2.7.2.15
   Acetate + ATP <=> Acetyl phosphate + ADP  (cytosol)
   Genes: WP_022862976.1 or WP_022862979.1

2. Phosphotransacetylase, EC 2.3.1.8
   Acetyl-CoA + Phosphate <=> Acetyl phosphate + Coenzyme A  (cytosol)
   Genes: WP_022862977.1

3. (S)-Malate:(acceptor) oxidoreductase, EC 1.1.5.4
   Flavin adenine dinucleotide oxidized + L-Malate => Flavin adenine dinucleotide reduced + Oxaloacetate  (cytosol)
   Genes: WP_022862216.1

4. D-Lactaldehyde NAD+ oxidoreductase (glutathione-formylating)
   Reduced glutathione + D-Lactaldehyde + Nicotinamide adenine dinucleotide <=> H+ + (R)-S-Lactoylglutathione + Nicotinamide adenine dinucleotide - reduced  (cytosol)

5. Pyruvate formate lyase, EC 2.3.1.54
   Coenzyme A + Pyruvate => Acetyl-CoA + Formate  (cytosol)
   Genes: WP_027018502.1 or (WP_022862292.1 and WP_027018502.1)

6. Succinyl-CoA:acetate CoA transferase, EC 2.8.3.18
   Acetate + Succinyl-CoA <=> Acetyl-CoA + Succinate  (cytosol)
   Genes: WP_022863038.1

7. Alcohol dehydrogenase  reverse rxn  acetaldehyde   ethanol, EC 1.1.1.71
   Acetaldehyde + H+ + Nicotinamide adenine dinucleotide - reduced => Ethanol + Nicotinamide adenine dinucleotide  (cytosol)
   Genes: WP_022863331.1

8. Alcohol dehydrogenase (ethanol), EC 1.1.1.71
   Ethanol + Nicotinamide adenine dinucleotide <=> Acetaldehyde + H+ + Nicotinamide adenine dinucleotide - reduced  (cytosol)
   Genes: WP_022863331.1